Pyrimidine catabolism in Cohnella kolymensis VKM B 2846
Subsystem of EMBL GEMs Cohnella kolymensis VKM B 2846, a genome-scale metabolic model of Cohnella kolymensis VKM B 2846. It holds 3 reactions and 2 genes.
The model file names no subsystems; reactions are grouped by the subsystem or pathway that their identifiers have in BiGG, VMH, KEGG or MetaCyc, so a group may be only a fragment of its pathway.

1. Dihydropyrimidinase (5,6-dihydrouracil), EC 3.5.2.2
   5,6-dihydrouracil + H2O → H+ + N-Carbamoyl-beta-alanine  (cytosol)

2. B-ureidopropionase, EC 3.5.1.6
   2 H+ + H2O + N-Carbamoyl-beta-alanine → Beta-Alanine + CO2 + Ammonium  (cytosol)
   Genes: WP_041063274.1

3. Dihydrouracil dehydrogenase (NADP), EC 1.3.1.2
   5,6-dihydrouracil + NADP+ ⇌ H+ + NADPH + Uracil  (cytosol)
   Genes: WP_041063050.1